Carbohydrate-active enzymes of one genome, by CAZy family (locus or protein name [GenBank protein]).
GlycosylTransferases (GT) in 11 proteins

GT1
  Nisw_04755 [QDI88878.1]
GT2
  Nisw_02595 [QDI88496.1]
  Nisw_04335 [QDI89694.1]
  Nisw_04655 [QDI89698.1]
  Nisw_00600 [QDI88132.1]
  Nisw_04285 [QDI88794.1]
  Nisw_04160 [QDI88771.1]
  Nisw_01885 [QDI88369.1]
GT4
  Nisw_04355 [QDI88807.1]
GT66
  Nisw_04570 [QDI88843.1]
GTnc
  Nisw_04015 [QDI88747.1]

The entry described above is Candidatus Nitrosopumilus sp. SW.